Organism: Streptomyces indicus. Proteins placed by automatic annotation (unreviewed entries).

Sub-pathway: D-glyceraldehyde 3-phosphate and glycerone phosphate from D-glucose
Step 2 of 4: glucose-6-phosphate isomerase (EC 5.3.1.9). Genes: pgi (SAMN05421806_113153, A0A1G9FIT6)
  alpha-D-glucose 6-phosphate = beta-D-fructose 6-phosphate [RHEA:11816]
Step 3 of 4: diphosphate--fructose-6-phosphate 1-phosphotransferase (EC 2.7.1.90). Genes: pfp (SAMN05421806_104285, A0A1G8YX92)
  beta-D-fructose 6-phosphate + diphosphate = beta-D-fructose 1,6-bisphosphate + phosphate + H(+) [RHEA:13613]
Step 3 of 4: 6-phosphofructokinase (EC 2.7.1.11). Genes: pfkA (SAMN05421806_102377, A0A1G8WCF6), pfkA (SAMN05421806_105235, A0A1G8ZWK6)
  beta-D-fructose 6-phosphate + ATP = beta-D-fructose 1,6-bisphosphate + ADP + H(+) [RHEA:16109]
Step 4 of 4: fructose-bisphosphate aldolase (EC 4.1.2.13). Genes: SAMN05421806_108108 (A0A1G9CGC1)
  beta-D-fructose 1,6-bisphosphate = D-glyceraldehyde 3-phosphate + dihydroxyacetone phosphate [RHEA:14729]

Sub-pathway: D-glyceraldehyde 3-phosphate from glycerone phosphate
Step 1 of 1: triose-phosphate isomerase (EC 5.3.1.1). Genes: tpiA (SAMN05421806_113157, A0A1G9FIY7)
  D-glyceraldehyde 3-phosphate = dihydroxyacetone phosphate [RHEA:18585]

Sub-pathway: pyruvate from D-glyceraldehyde 3-phosphate
Step 2 of 5: phosphoglycerate kinase (EC 2.7.2.3). Genes: pgk (SAMN05421806_113158, A0A1G9FJ10)
  (2R)-3-phosphoglycerate + ATP = (2R)-3-phospho-glyceroyl phosphate + ADP [RHEA:14801]
Step 3 of 5: phosphoglycerate mutase (2,3-diphosphoglycerate-dependent) (EC 5.4.2.11); phosphoglycerate mutase (2,3-diphosphoglycerate-independent) (EC 5.4.2.12). Genes: gpmA (SAMN05421806_11845, A0A1G9H8D3)
  (2R)-2-phosphoglycerate = (2R)-3-phosphoglycerate [RHEA:15901]
Step 4 of 5: phosphopyruvate hydratase (EC 4.2.1.11). Genes: eno (SAMN05421806_1011211, A0A1G8V2B3), eno (SAMN05421806_11716, A0A1G9GU48)
  (2R)-2-phosphoglycerate = phosphoenolpyruvate + H2O [RHEA:10164]
Step 5 of 5: pyruvate kinase (EC 2.7.1.40). Genes: SAMN05421806_102380 (A0A1G8WCR9), SAMN05421806_104442 (A0A1G8Z5B4)
  pyruvate + ATP = phosphoenolpyruvate + ADP + H(+) [RHEA:18157]

Pathway: glycolysis (carbohydrate degradation) in Streptomyces indicus.
